Ubiquinone biosynthesis in Cenarchaeum symbiosum A

Genome GCA_000200715.1 (Nitrososphaerota); 4 of 9 orthologous groups present.

- UbiD, 3-polyprenyl-4-hydroxybenzoate decarboxylase catalytic subunit (COG0043; EC 4.1.1.98): CENSYa_0198 (ABK76841.1, 480 aa), CENSYa_1735 (ABK78346.1, 423 aa)
  a 4-hydroxy-3-(all-trans-polyprenyl)benzoate + H(+) = a 2-(all-trans-polyprenyl)phenol + CO2
- UbiX, 3-polyprenyl-4-hydroxybenzoate decarboxylase partner subunit (COG0163; EC 2.5.1.129): CENSYa_0902 (ABK77534.1, 213 aa)
  dimethylallyl phosphate + FMNH2 = prenylated FMNH2 + phosphate
- AarF, Probable protein kinase of UbiI (COG0661): CENSYa_1509 (ABK78131.1, 514 aa)
- UbiG, 2-polyprenyl-6-hydroxyphenol methylase (COG2227; EC 2.1.1.222): CENSYa_1314 (ABK77937.1, 248 aa)
  a 3-(all-trans-polyprenyl)benzene-1,2-diol + S-adenosyl-L-methionine = a 2-methoxy-6-(all-trans-polyprenyl)phenol + S-adenosyl-L-homocysteine + H(+)
Not found in this genome: UbiC (COG3161), UbiA (COG0382), UbiH (COG0654), COQ7 (COG2941), COQ4 (COG5031)
